L-methionine biosynthesis via de novo pathway in Choanephora cucurbitarum

Class: Amino-acid biosynthesis. Proteins placed by automatic annotation (unreviewed entries).

Sub-pathway: L-homoserine from L-aspartate
Step 3 of 3: homoserine dehydrogenase (EC 1.1.1.3). Genes: SPBC776.03 (A0J61_01099, A0A1C7NR14)
  L-homoserine + NADP(+) = L-aspartate 4-semialdehyde + NADPH + H(+) [RHEA:15761]

Not placed at a step:
Other members. Genes: met26 (A0J61_03904, A0A1C7NH07)
